Heme A biosynthesis in Bartonella rochalimae ATCC BAA-1498

Class: Porphyrin-containing compound metabolism. Proteins placed by automatic annotation (unreviewed entries).

Sub-pathway: heme A from heme O
Step 1 of 1: heme a synthase (EC 1.17.99.9). Genes: ctaA (O99_00321, E6YM12)
  Fe(II)-heme o + 2 A + H2O = Fe(II)-heme a + 2 AH2 [RHEA:63388]
